One subsystem of EMBL GEMs Polycyclovorans algicola TG408, a genome-scale metabolic model of Polycyclovorans algicola TG408: 4 reactions and 4 genes.
The model file names no subsystems; reactions are grouped by the subsystem or pathway that their identifiers have in BiGG, VMH, KEGG or MetaCyc, so a group may be only a fragment of its pathway.

1. Fatty acid  CoA ligase  hexadecanoate, EC 6.2.1.3
   ATP + Coenzyme A + Hexadecanoate (n-C16:0) -> AMP + Palmitoyl-CoA (n-C16:0CoA) + Diphosphate  (cytosol)
   Genes: WP_029888691.1 or WP_029890788.1 or WP_029890793.1 or WP_084154721.1

2. Fatty acid  CoA ligase  hexadecenoate
   ATP + Coenzyme A + Hexadecenoate (n-C16:1) -> AMP + Hexadecenoyl-CoA (n-C16:1CoA) + Diphosphate  (cytosol)
   Genes: WP_029888691.1 or WP_029890788.1

3. Fatty acid  CoA ligase  octadecanoate, EC 6.2.1.3
   ATP + Coenzyme A + Octadecanoate (n-C18:0) -> AMP + Diphosphate + Stearoyl-CoA (n-C18:0CoA)  (cytosol)
   Genes: WP_029890793.1

4. Fatty acid  CoA ligase  octadecenoate
   ATP + Coenzyme A + Octadecenoate (n-C18:1) -> AMP + Octadecenoyl-CoA (n-C18:1CoA) + Diphosphate  (cytosol)
   Genes: WP_029888691.1 or WP_029890788.1

Genes: WP_029888691.1, WP_029890788.1, WP_029890793.1, WP_084154721.1

Subsystem: Fatty acid activation